Spermidine biosynthesis in Giesbergeria anulus

Class: Amine and polyamine biosynthesis. Proteins placed by automatic annotation (unreviewed entries).

Sub-pathway: spermidine from putrescine
Step 1 of 1: spermidine synthase (EC 2.5.1.16). Genes: speE (SAMN02982919_01914, A0A1H9M920)
  S-adenosyl 3-(methylsulfanyl)propylamine + putrescine = S-methyl-5'-thioadenosine + spermidine + H(+) [RHEA:12721]
